Protein biosynthesis > ribosome biogenesis > small ribosomal subunit (SSU) > SSU processome > pre-40S ribosomal subunit nuclear assembly > assembly factor (Rrp9/YAO1)
Oryza sativa ssp. japonica, MapMan bin assignment (PLAZA 5.0)

Identifier: 17.1.3.2.1.8
Parent bin: Protein biosynthesis > ribosome biogenesis > small ribosomal subunit (SSU) > SSU processome > pre-40S ribosomal subunit nuclear assembly

Genes assigned to this bin (1):
- LOC4333495 (U3 snoRNP-associated protein-like YAOH)
